FoF1-type ATP synthase in Lapidilactobacillus dextrinicus LH506

Genome GCF_008831385.1 (Bacilli); 8 of 12 orthologous groups present.

- AtpA, FoF1-type ATP synthase, alpha subunit (COG0056; EC 7.1.2.2): LH506_RS02245 (WP_057753784.1, 504 aa)
  ATP + H2O + 4 H(+)(in) = ADP + phosphate + 5 H(+)(out)
- AtpD, FoF1-type ATP synthase, beta subunit (COG0055; EC 7.1.2.2): LH506_RS02255 (WP_057753778.1, 471 aa)
  ATP + H2O + 4 H(+)(in) = ADP + phosphate + 5 H(+)(out)
- AtpG, FoF1-type ATP synthase, gamma subunit (COG0224; EC 7.1.2.2): LH506_RS02250 (WP_057753781.1, 310 aa)
  ATP + H2O + 4 H(+)(in) = ADP + phosphate + 5 H(+)(out)
- AtpH, FoF1-type ATP synthase, delta subunit (COG0712; EC 7.1.2.2): LH506_RS02240 (WP_057753785.1, 183 aa)
  ATP + H2O + 4 H(+)(in) = ADP + phosphate + 5 H(+)(out)
- AtpC, FoF1-type ATP synthase, epsilon subunit (COG0355; EC 7.1.2.2): LH506_RS02260 (WP_057753774.1, 145 aa)
  ATP + H2O + 4 H(+)(in) = ADP + phosphate + 5 H(+)(out)
- AtpB, FoF1-type ATP synthase, membrane subunit a (COG0356; EC 7.1.2.2): LH506_RS02225 (WP_057753794.1, 237 aa)
  ATP + H2O + 4 H(+)(in) = ADP + phosphate + 5 H(+)(out)
- AtpF, FoF1-type ATP synthase, membrane subunit b or b' (COG0711; EC 7.1.2.2): LH506_RS02235 (WP_057753787.1, 172 aa)
  ATP + H2O + 4 H(+)(in) = ADP + phosphate + 5 H(+)(out)
- AtpE, FoF1-type ATP synthase, membrane subunit c/Archaeal/vacuolar-type H+-ATPase, subunit K (COG0636; EC 7.1.2.2): LH506_RS02230 (WP_057753789.1, 71 aa)
  ATP + H2O + 4 H(+)(in) = ADP + phosphate + 5 H(+)(out)
Not found in this genome: AtpI (COG3312), AtpZ (COG5336), Atp1 (COG5756), AtpR (COG5757)
